pyridoxal 5'-phosphate salvage II (plants)

Organism: Oropetium thomaeum
Source: OthomaeumCyc enzyme list, placed on PMN pathways by enzyme name (computationally predicted pathway/genome database)

Identifier: PWY-7204
Synonyms: vitamin B6 salvage (plants)
Pathway class: Vitamin B6 Biosynthesis
Evidence in the reference record: computational

Summary (from the reference record of this pathway):
Vitamin B6 is a group term for pyridoxal (PL), pyridoxine (PN), pyridoxamine (PM) and their 5'-phosphorylated derivatives pyridoxal 5'-phosphate (PLP), pyridoxine 5'-phosphate (PNP) and pyridoxamine 5'-phosphate (PMP) which are also referred to as vitamers. Plants, fungi and bacteria possess the biosynthetic capability to produce vitamin B6 via a de novo PLP biosynthesis [PMID 17822383] however auxotrophic organisms such as mammalians require the external uptake of the non-phosphorylated vitamers which are then being converted to PLP in the intracellular vitamin B6 salvage pathway [PMID 15483325]. Pyridoxal 5'-phosphate is considered the active form of vitamin B6 and is involved as essential cofactor in amino acid biosynthetic pathways [PMID 7840669] [PMID 11402193] [PMID 11344332] and a diversity of other enzymatic reactions [PMID 17512961] [PMID 19145213]. In plants, PLP is known as cofactor of various key enzymes which play a role in ethylene biosynthesis [PMID 10557240], chlorophyll and tetrapyrrole synthesis [PMID 12767809], de novo sphingolipid biosynthesis [PMID 11171191] and carbohydrate metabolism [PMID 6778873]. Moreover, vitamers have been shown to have antioxidant properties impeding the formation of reactive oxygen species (ROS) and are considered to be involved in stress response pathways [PMID 10687384] [PMID 17227548] [PMID 19903353] [PMID 19145213]. The vitamin B6 salvage pathway for plants is very similar to the bacterial variant (see pyridoxal 5'-phosphate salvage I). Three enzymes from plants catalyzing main reactions in the salvage pathway have been characterized so far. The non-phophorylated vitamers PL, PN, and PM are phosphorylated to PLP, PNP, and PMP through pyridoxal kinase(s). So far the phosphorylation of pyridoxal to pyridoxal 5'-phosphate has been demonstrated in wheat and Arabidopsis. Although not tested as substrates in these experiments it is expected that the pyridoxal kinase works likewise with pyridoxine and pyridoxamine [PMID 12244454] [PMID 15499907]. The reverse reactions catalyzed by phosphatases have been suggested based on homologues of microbial and animal genes that exist in plant genomes but no enzymes have been reported yet. The formed phosphorylated vitamers, i.e. pyridoxine 5'-phosphate and pyridoxamine 5'-phosphate are converted to pyridoxal 5'-phosphate by the catalytic action of pyridoxine/pyrimidine 5'-phosphate oxidases [PMID 17224143] [PMID 7138019]. In addition, a pyridoxal reductase from Arabidopsis has been purified that catalyzes the NADPH-dependent reduction of pyridoxal to pyridoxine [PMID 21533842]. Hence, it appears that plants, with the vitamin B6 salvage pathway, maintain pools of the various vitamers and possess the ability to generate and recycle non-phosphorylated and phosphorylated forms which upon demand generate the active vitamin B6 pyridoxal 5'-phosphate.

Steps:
1. pyridoxine 5'-phosphate + H2O => pyridoxine + phosphate (EC 3.1.3.74; RXN-14181; location: periplasm (sensu Gram-negative Bacteria))
   no enzyme is linked to this step in the database
   follows step 2
2. ATP + pyridoxine => H+ + ADP + pyridoxine 5'-phosphate (EC 2.7.1.35; PNKIN-RXN)
   no enzyme is linked to this step in the database
   follows step 3, 4
3. dioxygen + pyridoxine 5'-phosphate => hydrogen peroxide + pyridoxal 5'-phosphate (EC 1.4.3.5; PNPOXI-RXN)
   enzyme: pyridoxine 5'-phosphate oxidase, encoded by Oropetium_20150105_21363, Oropetium_20150105_21048
   follows step 4, 5
4. H+ + NADPH + pyridoxal <=> NADP+ + pyridoxine (EC 1.1.1.65; PYRIDOXINE-4-DEHYDROGENASE-RXN)
   enzyme: pyridoxine 4-dehydrogenase, encoded by Oropetium_20150105_08899, Oropetium_20150105_22522, Oropetium_20150105_21628
   follows step 5
5. pyridoxal + ATP => pyridoxal 5'-phosphate + H+ + ADP (EC 2.7.1.35; PYRIDOXKIN-RXN)
   enzyme: pyridoxal kinase, encoded by Oropetium_20150105_18178
   follows step 9, 3
6. pyridoxamine 5'-phosphate + H2O => pyridoxamine + phosphate (EC 3.1.3.74; RXN-14046)
   no enzyme is linked to this step in the database
   follows step 8, 7
7. ATP + pyridoxamine => H+ + ADP + pyridoxamine 5'-phosphate (EC 2.7.1.35; PYRAMKIN-RXN)
   no enzyme is linked to this step in the database
   follows step 8
8. dioxygen + H2O + pyridoxamine 5'-phosphate => ammonium + hydrogen peroxide + pyridoxal 5'-phosphate (EC 1.4.3.5; PMPOXI-RXN)
   enzyme: pyridoxamine 5'-phosphate oxidase, encoded by Oropetium_20150105_21363, Oropetium_20150105_21048
   follows step 6
9. pyridoxal 5'-phosphate + H2O => pyridoxal + phosphate (EC 3.1.3.74; 3.1.3.74-RXN; location: periplasm (sensu Gram-negative Bacteria), cytosol)
   enzyme: pyridoxal phosphatase, encoded by Oropetium_20150105_28377, Oropetium_20150105_14605, Oropetium_20150105_08093, Oropetium_20150105_00851
   follows step 5, 3

Genes (10): Oropetium_20150105_21363, Oropetium_20150105_21048, Oropetium_20150105_08899, Oropetium_20150105_22522, Oropetium_20150105_21628, Oropetium_20150105_18178, Oropetium_20150105_28377, Oropetium_20150105_14605, Oropetium_20150105_08093, Oropetium_20150105_00851
